L-lysine biosynthesis via DAP pathway in Oscillibacter hominis

Class: Amino-acid biosynthesis. Proteins placed by automatic annotation (unreviewed entries).

Sub-pathway: (S)-tetrahydrodipicolinate from L-aspartate
Step 1 of 4: aspartate kinase (EC 2.7.2.4). Genes: H8790_07670 (A0A7G9B1E3), H8790_11465 (A0A7G9B3C2)
  L-aspartate + ATP = 4-phospho-L-aspartate + ADP [RHEA:23776]
Step 3 of 4: 4-hydroxy-tetrahydrodipicolinate synthase (EC 4.3.3.7). Genes: dapA (H8790_09155, A0A7G9B3A1), dapA (H8790_11475, A0A7G9B3C4), dapA (H8790_05980, A0A7G9B7L7)
  L-aspartate 4-semialdehyde + pyruvate = (2S,4S)-4-hydroxy-2,3,4,5-tetrahydrodipicolinate + H2O + H(+) [RHEA:34171]
Step 4 of 4: 4-hydroxy-tetrahydrodipicolinate reductase (EC 1.17.1.8). Genes: dapB (H8790_11470, A0A7G9B3C3)
  (S)-2,3,4,5-tetrahydrodipicolinate + NADP(+) + H2O = (2S,4S)-4-hydroxy-2,3,4,5-tetrahydrodipicolinate + NADPH + H(+) [RHEA:35331]
  (S)-2,3,4,5-tetrahydrodipicolinate + NAD(+) + H2O = (2S,4S)-4-hydroxy-2,3,4,5-tetrahydrodipicolinate + NADH + H(+) [RHEA:35323]

Sub-pathway: DL-2,6-diaminopimelate from LL-2,6-diaminopimelate
Step 1 of 1: diaminopimelate epimerase (EC 5.1.1.7). Genes: dapF (H8790_08520, A0A7G9B1U3), carB (H8790_12610, A0A7G9B3Y3)
  (2S,6S)-2,6-diaminopimelate = meso-2,6-diaminopimelate [RHEA:15393]
